A KEGG organism pathway
Organism: Bacillus cytotoxicus (Prokaryotes > Bacteria > Bacilli > Bacillus)
Genes are placed on KEGG's reference pathway by orthology. The organism may not use every step.

## Reactions
- 3-Hydroxy-3-(4-methylpent-3-en-1-yl)glutaryl-CoA => 7-Methyl-3-oxo-6-octenoyl-CoA. 3-Hydroxy-3-(4-methylpent-3-en-1-yl)glutaryl-CoA <=> 7-Methyl-3-oxo-6-octenoyl-CoA + Acetate (R08090, EC 4.1.3.4). Catalysed by hydroxymethylglutaryl-CoA lyase: Bcer98_1805.
- 7-Methyl-3-oxo-6-octenoyl-CoA => 5-Methylhex-4-enoyl-CoA. 7-Methyl-3-oxo-6-octenoyl-CoA + CoA <=> 5-Methylhex-4-enoyl-CoA + Acetyl-CoA (R08091, EC 2.3.1.16). Catalysed by acetyl-CoA acyltransferase: Bcer98_3596.
- 5-Methyl-3-oxo-4-hexenoyl-CoA => 3-Methylcrotonyl-CoA. 5-Methyl-3-oxo-4-hexenoyl-CoA + CoA <=> 3-Methylcrotonyl-CoA + Acetyl-CoA (R08095, EC 2.3.1.16). Catalysed by acetyl-CoA acyltransferase: Bcer98_3596.

Name of this pathway: Pinene, camphor and geraniol degradation - Bacillus cytotoxicus
KEGG pathway bcy00907
Class: Metabolism > Metabolism of terpenoids and polyketides
